MapMan bin: Protein biosynthesis > ribosome biogenesis > small ribosomal subunit (SSU) > SSU processome > pre-40S ribosomal subunit nuclear assembly > MPP10 module > assembly factor (Imp4)
Species: Triticum turgidum
Database: MapMan bin assignment (PLAZA 5.0)
Identifier: 17.1.3.2.1.1.2
Parent bin: Protein biosynthesis > ribosome biogenesis > small ribosomal subunit (SSU) > SSU processome > pre-40S ribosomal subunit nuclear assembly > MPP10 module

Genes assigned to this bin (2):
- TRITD7Av1G154080
- TRITD7Bv1G114060
